A KEGG organism pathway
Organism: Hylobates moloch (silvery gibbon) (Eukaryotes > Animals > Mammals > Primates)
Projected from a reference pathway through KEGG orthologs, so not all of it need apply to this organism.

## Reactions
  Thiamin monophosphate => Thiamine. Thiamin monophosphate + H2O <=> Thiamine + Orthophosphate (R02135, EC 3.1.3.1, 3.1.3.2). Catalysed by alkaline phosphatase: ALPI (116810072), ALPG (116810073), ALPL (116813037); low molecular weight phosphotyrosine protein phosphatase: 116466471, ACP1 (116480136).
  Thiamine => Thiamin diphosphate. ATP + Thiamine <=> AMP + Thiamin diphosphate (R00619, EC 2.7.6.2). Catalysed by thiamine pyrophosphokinase: TPK1 (116814482).
  Thiamin diphosphate => Thiamin monophosphate. Thiamin diphosphate + H2O <=> Thiamin monophosphate + Orthophosphate (R00615, EC 3.6.1.15). Catalysed by nucleoside-triphosphatase: NTPCR (116457811).
  Thiamin triphosphate => Thiamin diphosphate. Thiamin triphosphate + H2O <=> Thiamin diphosphate + Orthophosphate (R00618, EC 3.6.1.28). Catalysed by thiamine-triphosphatase: THTPA (116456227).
  Thiamin diphosphate => Thiamin triphosphate. Thiamin diphosphate + ADP <=> Thiamin triphosphate + AMP (R11319, EC 2.7.4.3). Catalysed by adenylate kinase: AK4 (116457412), AK5 (116469868), AK2 (116472900), AK1 (116475696), AK8 (116475802), 116478329, 116480536, 116481238, AK7 (116484743).
  [Enzyme]-cysteine + L-Cysteine => [Enzyme]-S-sulfanylcysteine. [Enzyme]-cysteine + L-Cysteine <=> [Enzyme]-S-sulfanylcysteine + L-Alanine (R07460, EC 2.8.1.7). Catalysed by cysteine desulfurase: NFS1 (116461356).

This pathway is Thiamine metabolism - Hylobates moloch (silvery gibbon).
KEGG pathway hmh00730
Class: Metabolism > Metabolism of cofactors and vitamins
